# Fluorobenzoate degradation - Octadecabacter arcticus
KEGG pathway oar00364
Organism: Octadecabacter arcticus (Prokaryotes > Bacteria > Alphaproteobacteria > Octadecabacter)
Projected from a reference pathway through KEGG orthologs, so not all of it need apply to this organism.
Class: Metabolism > Xenobiotics biodegradation and metabolism

[Reactions]
Bromoxynil => 3,5-Dibromo-4-hydroxybenzamide. Bromoxynil + H2O <=> 3,5-Dibromo-4-hydroxybenzamide (R07780, EC 4.2.1.84). Catalysed by nitrile hydratase subunit alpha: OA238_c10400, OA238_c26170; nitrile hydratase subunit beta: OA238_c10410, OA238_c10420, OA238_c26160.
